One subsystem of 16bestgem Ectocarpus crouaniorum 2c MALE, a genome-scale metabolic model of Ectocarpus crouaniorum: 4 reactions and 9 genes.

1. 2-aceto-2-hydroxy-butyrate synthase
   H+ + pyruvate + 2-oxobutanoate -> (S)-2-aceto-2-hydroxybutanoate + CO2  (cytosol)
   Genes: (E_crouaniorum_2c_M_contig239_7143_1) or (E_crouaniorum_2c_M_contig21_6121_1)

2. ketol-acid reductoisomerase (2-Acetolactate)
   H+ + (S)-2-aceto-2-hydroxybutanoate + NADPH -> (R)-2,3-dihydroxy-3-methylpentanoate + NADP+  (cytosol)
   Genes: (E_crouaniorum_2c_M_contig3_9133_1) or (E_crouaniorum_2c_M_contig45_13078_1)

3. 2,3-Dihydroxy-3-methylvalerate dehydratase
   (R)-2,3-dihydroxy-3-methylpentanoate -> (3S)-3-methyl-2-oxopentanoate + H2O  (cytosol)
   Genes: E_crouaniorum_2c_M_contig61_15859_1

4. L-Isoleucine:2-oxoglutarate aminotransferase
   L-isoleucine + 2-oxoglutarate <-> L-glutamate + (3S)-3-methyl-2-oxopentanoate  (cytosol)
   Genes: (E_crouaniorum_2c_M_contig1_549_1) or (E_crouaniorum_2c_M_contig1_555_1) or (E_crouaniorum_2c_M_contig1_550_1) or (E_crouaniorum_2c_M_contig12_2087_1) or (E_crouaniorum_2c_M_contig1_550_1 and E_crouaniorum_2c_M_contig1_555_1)

Genes: E_crouaniorum_2c_M_contig3_9133_1, E_crouaniorum_2c_M_contig45_13078_1, E_crouaniorum_2c_M_contig239_7143_1, E_crouaniorum_2c_M_contig21_6121_1, E_crouaniorum_2c_M_contig1_549_1, E_crouaniorum_2c_M_contig1_555_1, E_crouaniorum_2c_M_contig1_550_1, E_crouaniorum_2c_M_contig12_2087_1, E_crouaniorum_2c_M_contig61_15859_1

Subsystem: L-isoleucine biosynthesis III